MapMan bin: Phytohormone action > auxin > conjugation and degradation > indole-3-acetic acid dioxygenase
Species: Oropetium thomaeum
Database: MapMan bin assignment (PLAZA 5.0)
Identifier: 11.2.3.4
Parent bin: Phytohormone action > auxin > conjugation and degradation

Genes assigned to this bin (1):
- Ot_Chr6_g22777
